One subsystem of Chlorella Ohadii GEM (fayazsoleymani/c_ohadii_GEM), a genome-scale metabolic model of Chlorella ohadii: 4 reactions and 9 genes.
The model file names no subsystems; reactions are grouped by the subsystem or pathway that their identifiers have in BiGG, VMH, KEGG or MetaCyc, so a group may be only a fragment of its pathway.

1. glycerol-3-phosphate dehydrogenase (NAD-dependent);glycerol 3-phosphate dehydrogenase, EC 1.1.1.8
   glycerone phosphate [cytoplasm] + NADH [cytoplasm] + H+ [cytoplasm] + 2.20222e-06 prot_KAI7843038.1 [0] => sn-glycerol 3-phosphate [cytoplasm] + NAD+ [cytoplasm]
   Genes: KAI7839328.1
   KEGG R00842

2. 6-phosphofructose kinase;6-phosphofructokinase, EC 2.7.1.11
   ATP [chloroplast] + beta-D-fructofuranose 6-phosphate [chloroplast] + 0.000141032 prot_KAI7844818.1 [0] => beta-D-fructose 1,6-bisphosphate [chloroplast] + H+ [chloroplast] + ADP [chloroplast]
   Genes: KAI7838960.1
   KEGG R00756

3. fructose-1,6-bisphosphate aldolase;D-fructose-1,6-bisphosphate D-glyceraldehyde-3-phosphate-lyase (glycerone-phosphate-forming);fructose bisphosphate aldolase;fructose-bisphosphate aldolase;D-fructose 1,6-bisphosphate aldolase, EC 4.1.2.13
   beta-D-fructose 1,6-bisphosphate [chloroplast] => pmet_F16ALDOLASE-RXN [0]
   Genes: KAI7844816.1 or KAI7838012.1 or KAI7840511.1 or KAI7838013.1 or KAI7840764.1
   KEGG R01068

4. glucose-6-phosphate isomerase;phosphoglucose isomerase;phosphohexose isomerase;glucose 6-phosphate isomerase;Glucose-6-phosphate isomerase, EC 5.3.1.9
   D-glucopyranose-6-phosphate [cytoplasm] => pmet_PGLUCISOM-RXN [0]
   Genes: KAI7835527.1 and KAI7837397.1
   KEGG R00771

Genes: KAI7839328.1, KAI7844816.1, KAI7838012.1, KAI7840511.1, KAI7838013.1, KAI7840764.1, KAI7838960.1, KAI7835527.1, KAI7837397.1

Subsystem: 1,3-propanediol biosynthesis (engineered)